# Xylene degradation - Pseudomonas piscis
KEGG pathway ppii00622
Organism: Pseudomonas piscis (Prokaryotes > Bacteria > other Gammaproteobacteria > Pseudomonas)
The steps and any description are KEGG's general ones. This genome's genes are matched to them by orthology.
Class: Metabolism > Xenobiotics biodegradation and metabolism

## Benzoate degradation, benzoate => catechol / methylbenzoate => methylcatechol (module M00551, complete in this genome)
(1) Benzoate => (1R,6S)-1,6-Dihydroxycyclohexa-2,4-diene-1-carboxylate. Benzoate + NADH + H+ + Oxygen <=> (1R,6S)-1,6-Dihydroxycyclohexa-2,4-diene-1-carboxylate + NAD+ (R05621, EC 1.14.12.10). Catalysed by benzoate/toluate 1,2-dioxygenase subunit alpha: benA (QL104_20260); benzoate/toluate 1,2-dioxygenase subunit beta: benB (QL104_20255); benzoate/toluate 1,2-dioxygenase reductase component: benC (QL104_20250).
(2) (1R,6S)-1,6-Dihydroxycyclohexa-2,4-diene-1-carboxylate => Catechol. (1R,6S)-1,6-Dihydroxycyclohexa-2,4-diene-1-carboxylate + NAD+ <=> Catechol + NADH + CO2 + H+ (R00813, EC 1.3.1.25). Catalysed by dihydroxycyclohexadiene carboxylate dehydrogenase: QL104_20245.
(3) New starting compound: Toluate => cis-1,2-Dihydroxy-4-methylcyclohexa-3,5-diene-1-carboxylate. Toluate + Oxygen + NADH + H+ <=> cis-1,2-Dihydroxy-4-methylcyclohexa-3,5-diene-1-carboxylate + NAD+ (R05290, EC 1.14.12.-). Catalysed by benzoate/toluate 1,2-dioxygenase subunit alpha: benA; benzoate/toluate 1,2-dioxygenase subunit beta: benB; benzoate/toluate 1,2-dioxygenase reductase component: benC.
(4) cis-1,2-Dihydroxy-4-methylcyclohexa-3,5-diene-1-carboxylate => 4-Methylcatechol. cis-1,2-Dihydroxy-4-methylcyclohexa-3,5-diene-1-carboxylate + NAD+ <=> 4-Methylcatechol + CO2 + NADH + H+ (R05292, EC 1.3.1.67). Catalysed by dihydroxycyclohexadiene carboxylate dehydrogenase: QL104_20245.
(5) New starting compound: o-Toluate => 1,2-Dihydroxy-6-methylcyclohexa-3,5-dienecarboxylate. o-Toluate + Oxygen + NADH + H+ <=> 1,2-Dihydroxy-6-methylcyclohexa-3,5-dienecarboxylate + NAD+ (R05428, EC 1.14.12.-). Catalysed by benzoate/toluate 1,2-dioxygenase subunit alpha: benA; benzoate/toluate 1,2-dioxygenase subunit beta: benB; benzoate/toluate 1,2-dioxygenase reductase component: benC.
(6) 1,2-Dihydroxy-6-methylcyclohexa-3,5-dienecarboxylate => 2,3-Dihydroxytoluene. 1,2-Dihydroxy-6-methylcyclohexa-3,5-dienecarboxylate + NAD+ <=> 2,3-Dihydroxytoluene + NADH + CO2 + H+ (R05314, EC 1.3.1.68). Catalysed by dihydroxycyclohexadiene carboxylate dehydrogenase: QL104_20245.
(7) New starting compound: m-Methylbenzoate => 1,6-Dihydroxy-5-methylcyclohexa-2,4-dienecarboxylate. m-Methylbenzoate + NADH + Oxygen + H+ <=> 1,6-Dihydroxy-5-methylcyclohexa-2,4-dienecarboxylate + NAD+ (R05665, EC 1.14.12.-). Catalysed by benzoate/toluate 1,2-dioxygenase subunit alpha: benA; benzoate/toluate 1,2-dioxygenase subunit beta: benB; benzoate/toluate 1,2-dioxygenase reductase component: benC.
(8) 1,6-Dihydroxy-5-methylcyclohexa-2,4-dienecarboxylate => 2,3-Dihydroxytoluene. 1,6-Dihydroxy-5-methylcyclohexa-2,4-dienecarboxylate + NAD+ <=> 2,3-Dihydroxytoluene + CO2 + NADH + H+ (R05309, EC 1.3.1.-). Catalysed by dihydroxycyclohexadiene carboxylate dehydrogenase: QL104_20245.

## Further reactions
  2-Hydroxy-2,4-pentadienoate => 4-Hydroxy-2-oxopentanoate. 2-Hydroxy-2,4-pentadienoate + H2O <=> 4-Hydroxy-2-oxopentanoate (R02601, EC 4.2.1.80). Catalysed by 2-keto-4-pentenoate hydratase: QL104_12025.
  4-Hydroxy-2-oxopentanoate => Pyruvate + Acetaldehyde. Acetaldehyde + Pyruvate <=> 4-Hydroxy-2-oxopentanoate (R00750, EC 4.1.3.39). Catalysed by 4-hydroxy 2-oxovalerate aldolase: dmpG (QL104_12015).
  Acetaldehyde <=> Acetyl-CoA. Acetaldehyde + CoA + NAD+ <=> Acetyl-CoA + NADH + H+ (R00228, EC 1.2.1.10). Catalysed by acetaldehyde dehydrogenase: QL104_12020.
  2-Hydroxy-5-methyl-cis,cis-muconic semialdehyde => 2-Hydroxy-5-methyl-cis,cis-muconate. 2-Hydroxy-5-methyl-cis,cis-muconic semialdehyde + NAD+ + H2O <=> 2-Hydroxy-5-methyl-cis,cis-muconate + NADH + H+ (R05353, EC 1.2.1.85). Catalysed by aminomuconate-semialdehyde/2-hydroxymuconate-6-semialdehyde dehydrogenase: QL104_12030.
  2-Oxo-5-methyl-cis-muconate => 2-Hydroxy-cis-hex-2,4-dienoate. 2-Oxo-5-methyl-cis-muconate <=> 2-Hydroxy-cis-hex-2,4-dienoate + CO2 (R05374, EC 4.1.1.77). Catalysed by 2-oxo-3-hexenedioate decarboxylase: QL104_12010.
  Toluate => cis-1,2-Dihydroxy-4-methylcyclohexa-3,5-diene-1-carboxylate. Toluate + Oxygen + NADPH + H+ <=> cis-1,2-Dihydroxy-4-methylcyclohexa-3,5-diene-1-carboxylate + NADP+ (R05291, EC 1.14.12.-). Catalysed by benzoate/toluate 1,2-dioxygenase subunit alpha: benA; benzoate/toluate 1,2-dioxygenase subunit beta: benB; benzoate/toluate 1,2-dioxygenase reductase component: benC.
  cis-1,2-Dihydroxy-4-methylcyclohexa-3,5-diene-1-carboxylate => 4-Methylcatechol. cis-1,2-Dihydroxy-4-methylcyclohexa-3,5-diene-1-carboxylate + NADP+ <=> 4-Methylcatechol + CO2 + NADPH + H+ (R05293, EC 1.3.1.67). Catalysed by dihydroxycyclohexadiene carboxylate dehydrogenase: QL104_20245.

## Modules complete in this genome
  Benzoate degradation, benzoate => catechol / methylbenzoate => methylcatechol (M00551)
